A KEGG organism pathway
Organism: Sphingomonas hengshuiensis (Prokaryotes > Bacteria > Alphaproteobacteria > Sphingomonas)
Genes are placed on KEGG's reference pathway by orthology. The organism may not use every step.

## Reactions
  Feruloyl-CoA => 4-Hydroxy-3-methoxyphenyl-beta-hydroxypropanoyl-CoA. Feruloyl-CoA + H2O <=> 4-Hydroxy-3-methoxyphenyl-beta-hydroxypropanoyl-CoA (R05772, EC 4.1.2.61). Catalysed by feruloyl-CoA hydratase/lyase: TS85_18585.
  4-Hydroxy-3-methoxyphenyl-beta-hydroxypropanoyl-CoA <=> 4-Hydroxy-3-methoxy-benzaldehyde + Acetyl-CoA (R05773, EC 4.1.2.61). Catalysed by feruloyl-CoA hydratase/lyase: TS85_18585.

This pathway is Biosynthesis of various alkaloids - Sphingomonas hengshuiensis.
KEGG pathway sphi00996
Class: Metabolism > Biosynthesis of other secondary metabolites
